Lipid IV(A) biosynthesis in Oharaeibacter diazotrophicus

Class: Glycolipid biosynthesis. Proteins placed by automatic annotation (unreviewed entries).

Sub-pathway: lipid IV(A) from (3R)-3-hydroxytetradecanoyl-[acyl-carrier-protein] and UDP-N-acetyl-alpha-D-glucosamine
Step 1 of 6: acyl-[acyl-carrier-protein]--UDP-N-acetylglucosamine O-acyltransferase (EC 2.3.1.129). Genes: lpxA (EDD54_1384, A0A4R6RLF3)
  a (3R)-hydroxyacyl-[ACP] + UDP-N-acetyl-alpha-D-glucosamine = a UDP-3-O-[(3R)-3-hydroxyacyl]-N-acetyl-alpha-D-glucosamine + holo-[ACP] [RHEA:67812]
Step 2 of 6: UDP-3-O-acyl-N-acetylglucosamine deacetylase (EC 3.5.1.108). Genes: lpxC (EDD54_2410, A0A4R6RIU3)
  a UDP-3-O-[(3R)-3-hydroxyacyl]-N-acetyl-alpha-D-glucosamine + H2O = a UDP-3-O-[(3R)-3-hydroxyacyl]-alpha-D-glucosamine + acetate [RHEA:67816]
Step 6 of 6: tetraacyldisaccharide 4'-kinase (EC 2.7.1.130). Genes: lpxK (EDD54_3386, A0A4R6RBK9)
  a lipid A disaccharide + ATP = a lipid IVA + ADP + H(+) [RHEA:67840]
